Synthesis and degradation of ketone bodies in Psychrobacter cryohalolentis (strain K5)
Subsystem of Path2Models BMID000000141879, a genome-scale metabolic model of Psychrobacter cryohalolentis (strain K5). It holds 4 reactions and 10 genes.
The model assigns no subsystems; reactions are grouped by the KEGG pathway of their KEGG reaction, so a group may be only a fragment of its pathway. Arrows are two-way because the pipeline did not curate directions.

- (R)-3-hydroxybutanoate + NAD(+) <-> H(+) + NADH(2-) + acetoacetate in the intracellular. (R)-3-Hydroxybutanoate:NAD+ oxidoreductase (EC 1.1.1.30), encoded by PCRYO_RS08110 [Pcryo_1592] or MetaCyc_GHE9_1624_MONOMER.
- acetoacetate + acetyl-CoA(4-) <-> (3S)-3-hydroxy-3-methylglutaryl-CoA(5-) in the intracellular. (S)-3-hydroxy-3-methylglutaryl-CoA acetoacetate-lyase (acetyl-CoA-forming) (EC 4.1.3.4), encoded by PCRYO_RS01780 [Pcryo_0343].
- acetoacetate + succinyl-CoA(5-) <-> acetoacetyl-CoA(4-) + succinate(2-) in the intracellular. succinyl-CoA:acetoacetate CoA-transferase (EC 2.8.3.5), encoded by PCRYO_RS08115 [Pcryo_1593] or PCRYO_RS08120 [Pcryo_1594].
- CoA + acetoacetyl-CoA(4-) <-> 2 acetyl-CoA(4-) in the intracellular. Acetyl-CoA:acetyl-CoA C-acetyltransferase (EC 2.3.1.16, 2.3.1.9), encoded by PCRYO_RS01455 [Pcryo_0278] or PCRYO_RS05500 [Pcryo_1068] or PCRYO_RS06340 [Pcryo_1236] or pcaF [Pcryo_1260] or PCRYO_RS07845 [Pcryo_1538].

Genes: PCRYO_RS01455, PCRYO_RS05500, PCRYO_RS06340, pcaF, PCRYO_RS07845, PCRYO_RS01780, PCRYO_RS08110, MetaCyc_GHE9_1624_MONOMER, PCRYO_RS08115, PCRYO_RS08120